Organism: Croceicoccus ponticola. Proteins placed by automatic annotation (unreviewed entries).

Member: thymidylate synthase (EC 2.1.1.45). Genes: thyA (EKN06_01945, A0A437H055)
  dUMP + (6R)-5,10-methylene-5,6,7,8-tetrahydrofolate = 7,8-dihydrofolate + dTMP [RHEA:12104]

Pathway: dTTP biosynthesis (pyrimidine metabolism) in Croceicoccus ponticola.
